Organism: Vibrio celticus. Proteins placed by automatic annotation (unreviewed entries).

Member: N-acetylmuramic acid 6-phosphate etherase (EC 4.2.1.126). Genes: murQ (VCE7224_02741, A0A1C3JFS5)
  N-acetyl-D-muramate 6-phosphate + H2O = N-acetyl-D-glucosamine 6-phosphate + (R)-lactate [RHEA:26410]

Pathway: N-acetylmuramate degradation (amino-sugar metabolism) in Vibrio celticus.
